Organism: Haemonchus contortus. Proteins placed by automatic annotation (unreviewed entries).

Sub-pathway: acetoacetate and fumarate from L-phenylalanine
Step 1 of 6: phenylalanine 4-monooxygenase (EC 1.14.16.1). Genes: A0A7I4Y9D8
  (6R)-L-erythro-5,6,7,8-tetrahydrobiopterin + L-phenylalanine + O2 = (4aS,6R)-4a-hydroxy-L-erythro-5,6,7,8-tetrahydrobiopterin + L-tyrosine [RHEA:20273]
Step 2 of 6: tyrosine transaminase (EC 2.6.1.5); aromatic-amino-acid transaminase (EC 2.6.1.57). Genes: A0A7I4YK97
  L-tyrosine + 2-oxoglutarate = 3-(4-hydroxyphenyl)pyruvate + L-glutamate [RHEA:15093]
Step 4 of 6: homogentisate 1,2-dioxygenase (EC 1.13.11.5). Genes: A0A7I4XX84
  homogentisate + O2 = 4-maleylacetoacetate + H(+) [RHEA:15449]
Step 5 of 6: maleylacetoacetate isomerase (EC 5.2.1.2). Genes: A0A7I4Z174
  4-maleylacetoacetate = 4-fumarylacetoacetate [RHEA:14817]
Step 6 of 6: fumarylacetoacetase (EC 3.7.1.2). Genes: A0A7I4Y479
  4-fumarylacetoacetate + H2O = acetoacetate + fumarate + H(+) [RHEA:10244]

Pathway: L-phenylalanine degradation (amino-acid degradation) in Haemonchus contortus.
